One subsystem of EMBL GEMs Fodinicurvata sediminis DSM 21159, a genome-scale metabolic model of Fodinicurvata sediminis DSM 21159: 11 reactions and 19 genes.
The model file names no subsystems; reactions are grouped by the subsystem or pathway that their identifiers have in BiGG, VMH, KEGG or MetaCyc, so a group may be only a fragment of its pathway.

1. D-serine dehydrogenase
   NADP+ + D-Serine <=> 2-Aminomalonate semialdehyde + H+ + NADPH  (cytosol)
   Genes: WP_022727014.1

2. L-serine dehydrogenase, EC 1.1.1.276
   NADP+ + L-Serine <=> 2-Aminomalonate semialdehyde + H+ + NADPH  (cytosol)
   Genes: WP_022727014.1 or WP_022727473.1

3. Glycerate kinase, EC 2.7.1.31
   ATP + (R)-Glycerate => D-Glycerate 2-phosphate + ADP + H+  (cytosol)
   Genes: WP_022728354.1

4. Phosphoglycerate dehydrogenase, EC 1.1.1.95
   3-Phospho-D-glycerate + NAD+ => 3-Phosphohydroxypyruvate + H+ + NADH  (cytosol)
   Genes: WP_022728153.1 or WP_022729584.1

5. Phosphoserine transaminase, EC 2.6.1.52
   3-Phosphohydroxypyruvate + L-Glutamate => 2-Oxoglutarate + O-Phospho-L-serine  (cytosol)
   Genes: WP_026989557.1

6. Phosphoserine phosphatase (L-serine), EC 3.1.3.3
   H2O + O-Phospho-L-serine => Phosphate + L-Serine  (cytosol)
   Genes: WP_022728528.1

7. Glycine hydroxymethyltransferase, reversible, EC 2.1.2.1
   L-Serine + 5,6,7,8-Tetrahydrofolate <=> Glycine + H2O + 5,10-Methylenetetrahydrofolate  (cytosol)
   Genes: WP_022728924.1 or WP_022729492.1

8. Glycine C-acetyltransferase, EC 2.3.1.37
   Acetyl-CoA + Glycine <=> L-2-Amino-3-oxobutanoate + CoA  (cytosol)
   Genes: WP_081649798.1

9. L-serine deaminase, EC 4.3.1.19
   L-Serine => Ammonium + Pyruvate  (cytosol)
   Genes: WP_022726925.1 or WP_022728925.1 or WP_081649852.1

10. Sarcosine oxidase, EC 1.5.3.1
   H2O + O2 + Sarcosine => Formaldehyde + Glycine + Hydrogen peroxide  (cytosol)
   Genes: WP_022727860.1 or (WP_022728920.1 and WP_022728921.1 and WP_022728922.1 and WP_022728923.1)

11. L-threonine dehydrogenase, EC 1.1.1.103
   NAD+ + L-Threonine => L-2-Amino-3-oxobutanoate + H+ + NADH  (cytosol)
   Genes: WP_022729850.1

Genes: WP_022727014.1, WP_022728924.1, WP_022729492.1, WP_081649798.1, WP_022728354.1, WP_022727473.1, WP_022728153.1, WP_022729584.1, WP_026989557.1, WP_022728528.1, WP_022727860.1, WP_022728920.1, WP_022728921.1, WP_022728922.1, WP_022728923.1, WP_022726925.1, WP_022728925.1, WP_081649852.1, WP_022729850.1

Subsystem: Glycine and Serine Metabolism